A KEGG organism pathway
Organism: Streptococcus parauberis (Prokaryotes > Bacteria > Bacilli > Streptococcus)
The steps and any description are KEGG's general ones. This genome's genes are matched to them by orthology.

## Reactions
  Pyruvate => (S)-2-Acetolactate. (S)-2-Acetolactate + CO2 <=> 2 Pyruvate (R00226, EC 2.2.1.6). Catalysed by acetolactate synthase I/II/III large subunit: alsS (STP_0965).
  3-Methyl-2-oxobutanoic acid => L-Valine. L-Valine + 2-Oxoglutarate <=> 3-Methyl-2-oxobutanoic acid + L-Glutamate (R01214, EC 2.6.1.42). Catalysed by branched-chain amino acid aminotransferase: STP_0878.
  2-Oxobutanoate => (S)-2-Aceto-2-hydroxybutanoate. Pyruvate + 2-Oxobutanoate <=> (S)-2-Aceto-2-hydroxybutanoate + CO2 (R08648, EC 2.2.1.6). Catalysed by acetolactate synthase I/II/III large subunit: alsS.
  (S)-3-Methyl-2-oxopentanoic acid => L-Isoleucine. L-Isoleucine + 2-Oxoglutarate <=> (S)-3-Methyl-2-oxopentanoic acid + L-Glutamate (R02199, EC 2.6.1.42). Catalysed by branched-chain amino acid aminotransferase: STP_0878.
  3-Methyl-2-oxobutanoic acid <=> L-Valine. L-Valine + Pyruvate <=> 3-Methyl-2-oxobutanoic acid + L-Alanine (R01215, EC 2.6.1.66). Catalysed by alanine-synthesizing transaminase: STP_0174.
  L-Leucine <=> 4-Methyl-2-oxopentanoate. L-Leucine + 2-Oxoglutarate <=> 4-Methyl-2-oxopentanoate + L-Glutamate (R01090, EC 2.6.1.42). Catalysed by branched-chain amino acid aminotransferase: STP_0878.

## Compounds on the reference map, across all species
Pyruvate; Acetyl-CoA; 2-Oxobutanoate; L-Leucine; 3-Methyl-2-oxobutanoic acid; L-Valine; L-Threonine; 4-Methyl-2-oxopentanoate; L-Isoleucine; (S)-3-Methyl-2-oxopentanoic acid; 2-Methylmaleate; alpha-Isopropylmalate; (R)-2-Methylmalate; 2-Isopropylmaleate; 3-Hydroxy-3-methyl-2-oxobutanoic acid; (2S)-2-Isopropyl-3-oxosuccinate; (R)-2,3-Dihydroxy-3-methylbutanoate; (2R,3S)-3-Isopropylmalate; (S)-2-Aceto-2-hydroxybutanoate; (R)-2,3-Dihydroxy-3-methylpentanoate; (S)-2-Acetolactate; D-erythro-3-Methylmalate; (R)-3-Hydroxy-3-methyl-2-oxopentanoate

Name of this pathway: Valine, leucine and isoleucine biosynthesis - Streptococcus parauberis
KEGG pathway stk00290
Class: Metabolism > Amino acid metabolism

## Related pathways
  Glycine, serine and threonine metabolism; Valine, leucine and isoleucine degradation; Pyruvate metabolism
